Organism: Phyllostachys edulis
Source: MapMan bin assignment (PLAZA 5.0)

Genes assigned to this bin (8):
PH02Gene31206, PH02Gene03118, PH02Gene22332, PH02Gene04943, PH02Gene10319, PH02Gene33350, PH02Gene23825, PH02Gene48689

MapMan bin: Protein biosynthesis > ribosome biogenesis > small ribosomal subunit (SSU) > SSU proteome > component RPS23
Identifier: 17.1.3.1.24
Parent bin: Protein biosynthesis > ribosome biogenesis > small ribosomal subunit (SSU) > SSU proteome
